# Carotenoid biosynthesis - Cyclobacterium marinum
KEGG pathway cmr00906
Organism: Cyclobacterium marinum (Prokaryotes > Bacteria > Bacteroidota > Cyclobacterium)
The steps and any description are KEGG's general ones. This genome's genes are matched to them by orthology.
Class: Metabolism > Metabolism of terpenoids and polyketides

Lycopene biosynthesis, geranylgeranyl-PP => lycopene (module M00097, complete in this genome)
Step 1: Geranylgeranyl diphosphate => Prephytoene diphosphate. 2 Geranylgeranyl diphosphate <=> Diphosphate + Prephytoene diphosphate (R02065, EC 2.5.1.32). Catalysed by 15-cis-phytoene synthase: Cycma_1289.
Step 2: Prephytoene diphosphate => 15-cis-Phytoene. Prephytoene diphosphate <=> Diphosphate + 15-cis-Phytoene (R04218, EC 2.5.1.32). Catalysed by 15-cis-phytoene synthase: Cycma_1289.
Step 3: 15-cis-Phytoene => 15,9'-dicis-Phytofluene. Reaction R09653. No gene is listed for this step.
Step 4: 15,9'-dicis-Phytofluene => 9,15,9'-tricis-zeta-Carotene. Reaction R09654. No gene is listed for this step.
Step 5: 9,15,9'-tricis-zeta-Carotene => 9,9'-dicis-zeta-Carotene. Reaction R09655. No gene is listed for this step.
Step 6: 9,9'-dicis-zeta-Carotene => 7,9,9'-tricis-Neurosporene. Reaction R09656. No gene is listed for this step.
Step 7: 7,9,9'-tricis-Neurosporene => 7,9,7',9'-tetracis-Lycopene. Reaction R09658. No gene is listed for this step.
Step 8: 7,9,7',9'-tetracis-Lycopene => Lycopene. Reaction R07512. No gene is listed for this step.
Step 9: From the product of step 2: 15-cis-Phytoene => all-trans-Phytofluene. 15-cis-Phytoene + Acceptor <=> all-trans-Phytofluene + Reduced acceptor (R09692, EC 1.3.99.28, 1.3.99.29, 1.3.99.31). Catalysed by phytoene desaturase: Cycma_1290.
Step 10: all-trans-Phytofluene => all-trans-zeta-Carotene. all-trans-Phytofluene + Acceptor <=> all-trans-zeta-Carotene + Reduced acceptor (R04787, EC 1.3.99.28, 1.3.99.29, 1.3.99.31). Catalysed by phytoene desaturase: Cycma_1290.
Step 11: all-trans-zeta-Carotene => all-trans-Neurosporene. all-trans-zeta-Carotene + Reduced acceptor + Oxygen <=> all-trans-Neurosporene + 2 H2O + Acceptor (R04798, EC 1.3.99.26, 1.3.99.28, 1.3.99.31). Catalysed by phytoene desaturase: Cycma_1290.
Step 12: all-trans-Neurosporene => Lycopene. all-trans-Neurosporene + Reduced acceptor + Oxygen <=> Lycopene + Acceptor + 2 H2O (R04800, EC 1.3.99.26, 1.3.99.31). Catalysed by phytoene desaturase: Cycma_1290.

Astaxanthin biosynthesis, beta-carotene => astaxanthin (module M01044, complete in this genome)
Step 1: beta-Carotene => Echinenone. beta-Carotene + 2 Reduced acceptor + 2 Oxygen <=> Echinenone + 2 Acceptor + 3 H2O (R05345, EC 1.14.99.63). Catalysed by beta-carotene/zeaxanthin 4-ketolase: Cycma_1287.
Step 2: Echinenone => Canthaxanthin. Echinenone + 2 Reduced acceptor + 2 Oxygen <=> Canthaxanthin + 2 Acceptor + 3 H2O (R07563, EC 1.14.99.63). Catalysed by beta-carotene/zeaxanthin 4-ketolase: Cycma_1287.
Step 3: Canthaxanthin => Phoenicoxanthin. Canthaxanthin + 2 Reduced ferredoxin + H+ + Oxygen <=> Phoenicoxanthin + 2 Oxidized ferredoxin + H2O (R07568, EC 1.14.15.24). Catalysed by beta-carotene 3-hydroxylase: Cycma_2040.
Step 4: Phoenicoxanthin => Astaxanthin. Phoenicoxanthin + 2 Reduced ferredoxin + H+ + Oxygen <=> Astaxanthin + 2 Oxidized ferredoxin + H2O (R07572, EC 1.14.15.24). Catalysed by beta-carotene 3-hydroxylase: Cycma_2040.

Zeaxanthin biosynthesis, lycopene => beta-carotene => zeaxanthin (module M01045, complete in this genome)
Step 1: Lycopene <=> gamma-Carotene (R05341, EC 5.5.1.19). Catalysed by lycopene beta-cyclase: Cycma_1789.
Step 2: gamma-Carotene <=> beta-Carotene (R03824, EC 5.5.1.19). Catalysed by lycopene beta-cyclase: Cycma_1789.
Step 3: beta-Carotene => beta-Cryptoxanthin. beta-Carotene + 2 Reduced ferredoxin + H+ + Oxygen <=> beta-Cryptoxanthin + 2 Oxidized ferredoxin + H2O (R07558, EC 1.14.15.24). Catalysed by beta-carotene 3-hydroxylase: Cycma_2040.
Step 4: beta-Cryptoxanthin => Zeaxanthin. beta-Cryptoxanthin + 2 Reduced ferredoxin + H+ + Oxygen <=> Zeaxanthin + 2 Oxidized ferredoxin + H2O (R07559, EC 1.14.15.24). Catalysed by beta-carotene 3-hydroxylase: Cycma_2040.

Lutein biosynthesis, plants, lycopene => lutein (module M01040, partly present)
Step 1: Lycopene => delta-Carotene. Reaction R06963. No gene is listed for this step.
Step 2: delta-Carotene <=> alpha-Carotene (R06962, EC 5.5.1.19). Catalysed by lycopene beta-cyclase: Cycma_1789.
Step 3: alpha-Carotene => Zeinoxanthin. alpha-Carotene + 2 Reduced ferredoxin + H+ + Oxygen <=> Zeinoxanthin + 2 Oxidized ferredoxin + H2O (R07530, EC 1.14.15.24). Catalysed by beta-carotene 3-hydroxylase: Cycma_2040.
Step 4: Zeinoxanthin => Lutein. Reaction R07531. No gene is listed for this step.

Further reactions
- 4,4'-Diaponeurosporen-4-al => 4,4'-Diaponeurosporenic acid. 4,4'-Diaponeurosporen-4-al + Reduced acceptor + Oxygen <=> 4,4'-Diaponeurosporenic acid + Acceptor + H2O (R09728, EC 1.2.99.-). Catalysed by diapolycopene oxygenase: Cycma_1319.
- Prephytoene diphosphate => 15-cis-Phytoene. Prephytoene diphosphate <=> all-trans-Phytoene + Diphosphate (R07270, EC 2.5.1.32). Catalysed by 15-cis-phytoene synthase: Cycma_1289.
- all-trans-Neurosporene <=> beta-Zeacarotene (R04801, EC 5.5.1.19). Catalysed by lycopene beta-cyclase: Cycma_1789.
- beta-Zeacarotene <=> 7,8-Dihydro-beta-carotene (R07856, EC 5.5.1.19). Catalysed by lycopene beta-cyclase: Cycma_1789.
- 4,4'-Diaponeurosporene => 4,4'-Diaponeurosporenic acid. 4,4'-Diaponeurosporene + 3 Reduced acceptor + 3 Oxygen <=> 4,4'-Diaponeurosporenic acid + 3 Acceptor + 4 H2O (R07654). Catalysed by diapolycopene oxygenase: Cycma_1319.
- 4,4'-Diapolycopene => 4,4'-Diapolycopenedial. 4,4'-Diapolycopene + 4 Reduced acceptor + 4 Oxygen <=> 4,4'-Diapolycopenedial + 4 Acceptor + 6 H2O (R09671, EC 1.14.99.44). Catalysed by diapolycopene oxygenase: Cycma_1319.
- (3R,2'S)-Myxol 2'-alpha-L-fucoside => (3S,2'S)-4-Ketomyxol 2'-alpha-L-fucoside. (3R,2'S)-Myxol 2'-alpha-L-fucoside + 2 Reduced acceptor + 2 Oxygen <=> (3S,2'S)-4-Ketomyxol 2'-alpha-L-fucoside + 2 Acceptor + 3 H2O (R07557, EC 1.14.99.64). Catalysed by beta-carotene/zeaxanthin 4-ketolase: Cycma_1287.
- alpha-Cryptoxanthin => Lutein. alpha-Cryptoxanthin + 2 Reduced ferredoxin + H+ + Oxygen <=> Lutein + 2 Oxidized ferredoxin + H2O (R07851, EC 1.14.15.24). Catalysed by beta-carotene 3-hydroxylase: Cycma_2040.
- Echinenone => 3'-Hydroxyechinenone. Echinenone + 2 Reduced ferredoxin + H+ + Oxygen <=> 3'-Hydroxyechinenone + 2 Oxidized ferredoxin + H2O (R07561, EC 1.14.15.24). Catalysed by beta-carotene 3-hydroxylase: Cycma_2040.
- 3'-Hydroxyechinenone => Phoenicoxanthin. 3'-Hydroxyechinenone + 2 Reduced acceptor + 2 Oxygen <=> Phoenicoxanthin + 2 Acceptor + 3 H2O (R07566, EC 1.14.99.64). Catalysed by beta-carotene/zeaxanthin 4-ketolase: Cycma_1287.
- 3'-Hydroxyechinenone => Adonixanthin. 3'-Hydroxyechinenone + 2 Reduced ferredoxin + H+ + Oxygen <=> Adonixanthin + 2 Oxidized ferredoxin + H2O (R07569, EC 1.14.15.24). Catalysed by beta-carotene 3-hydroxylase: Cycma_2040.
- Adonixanthin => Astaxanthin. Adonixanthin + 2 Reduced acceptor + 2 Oxygen <=> Astaxanthin + 2 Acceptor + 3 H2O (R07573, EC 1.14.99.64). Catalysed by beta-carotene/zeaxanthin 4-ketolase: Cycma_1287.
- Echinenone => 3-Hydroxyechinenone. Echinenone + 2 Reduced ferredoxin + H+ + Oxygen <=> 3-Hydroxyechinenone + 2 Oxidized ferredoxin + H2O (R07562, EC 1.14.15.24). Catalysed by beta-carotene 3-hydroxylase: Cycma_2040.
- 3-Hydroxyechinenone => Phoenicoxanthin. 3-Hydroxyechinenone + 2 Reduced acceptor + 2 Oxygen <=> Phoenicoxanthin + 2 Acceptor + 3 H2O (R07567, EC 1.14.99.63). Catalysed by beta-carotene/zeaxanthin 4-ketolase: Cycma_1287.
- 3-Hydroxyechinenone => Adonixanthin. 3-Hydroxyechinenone + 2 Reduced ferredoxin + H+ + Oxygen <=> Adonixanthin + 2 Oxidized ferredoxin + H2O (R07570, EC 1.14.15.24). Catalysed by beta-carotene 3-hydroxylase: Cycma_2040.
- Zeaxanthin => Adonixanthin. Zeaxanthin + 2 Reduced acceptor + 2 Oxygen <=> Adonixanthin + 2 Acceptor + 3 H2O (R07571, EC 1.14.99.64). Catalysed by beta-carotene/zeaxanthin 4-ketolase: Cycma_1287.
- beta-Cryptoxanthin => 3'-Hydroxyechinenone. beta-Cryptoxanthin + 2 Reduced acceptor + 2 Oxygen <=> 3'-Hydroxyechinenone + 2 Acceptor + 3 H2O (R07564, EC 1.14.99.63). Catalysed by beta-carotene/zeaxanthin 4-ketolase: Cycma_1287.
- beta-Cryptoxanthin => 3-Hydroxyechinenone. beta-Cryptoxanthin + 2 Reduced acceptor + 2 Oxygen <=> 3-Hydroxyechinenone + 2 Acceptor + 3 H2O (R07565, EC 1.14.99.64). Catalysed by beta-carotene/zeaxanthin 4-ketolase: Cycma_1287.

Modules complete in this genome
- Lycopene biosynthesis, geranylgeranyl-PP => lycopene (M00097)
- Astaxanthin biosynthesis, beta-carotene => astaxanthin (M01044)
- Zeaxanthin biosynthesis, lycopene => beta-carotene => zeaxanthin (M01045)
